Other Amino Acid Metabolism in Kushneria marisflavi SW32
Subsystem of EMBL GEMs Kushneria marisflavi SW32, a genome-scale metabolic model of Kushneria marisflavi SW32. It holds 3 reactions and 3 genes.
The model file names no subsystems; reactions are grouped by the subsystem or pathway that their identifiers have in BiGG, VMH, KEGG or MetaCyc, so a group may be only a fragment of its pathway.

- Choline + NAD+ → Betaine aldehyde + H+ + NADH in the cytosol. Choline dehydrogenase (EC 1.1.1.1), encoded by WP_086901924.1.
- D-Alanine + H2O + O2 → Hydrogen peroxide + Ammonium + Pyruvate in the cytosol. D amino acid oxidase (EC 1.4.3.3), encoded by WP_086900269.1.
- L-Alanine + Reduced glutathione → Cys-Gly + 5 L Glutamyl L alanine in the cytosol. G glutamyltransferase (EC 2.3.2.2), encoded by WP_086901312.1.

Genes: WP_086901924.1, WP_086900269.1, WP_086901312.1